Organism: Bradyrhizobium retamae. Proteins placed by automatic annotation (unreviewed entries).

Sub-pathway: glutathione from L-cysteine and L-glutamate
Step 2 of 2: glutathione synthase (EC 6.3.2.3). Genes: gshB (CQ13_06055, A0A0R3N255)
  gamma-L-glutamyl-L-cysteine + glycine + ATP = glutathione + ADP + phosphate + H(+) [RHEA:13557]

Pathway: glutathione biosynthesis (sulfur metabolism) in Bradyrhizobium retamae.
